MapMan bin: Protein homeostasis > protein quality control > ER Quality Control (ERQC) machinery > BiP chaperone system > ERdj3B-BiP-SDF2 chaperone complex > chaperone component BiP
Species: Schrenkiella parvula
Database: MapMan bin assignment (PLAZA 5.0)
Identifier: 19.1.1.2.1.1
Parent bin: Protein homeostasis > protein quality control > ER Quality Control (ERQC) machinery > BiP chaperone system > ERdj3B-BiP-SDF2 chaperone complex

Genes assigned to this bin (2):
- Sp1g40060
- Sp1g10270
